One subsystem of Pcoprophilum (Penicillium-GEMs), a genome-scale metabolic model of Penicillium coprophilum: 7 reactions and 11 genes.
The model file names no subsystems; reactions are grouped by the subsystem or pathway that their identifiers have in BiGG, VMH, KEGG or MetaCyc, so a group may be only a fragment of its pathway.

1. no name COUMARATE-REDUCTASE-RXN
   melilotate + NAD+ <=> 2-coumarate + NADH + H+  (CCO-CYTOSOL)
   Genes: PENSP1T00000004326 or PENSP1T00000008685

2. no name HIPPURATE-HYDROLASE-RXN
   hippurate + H2O => benzoate + glycine  (CCO-CYTOSOL)
   Genes: PENSP1T00000001513 or PENSP1T00000004875 or PENSP1T00000005575

3. no name RXN-17130
   oxygen + H2O + L-phenylalanine => hydrogen peroxide + ammonia + 2-oxo-3-phenylpropanoate + H+  (CCO-CYTOSOL)
   Genes: PENSP1T00000002747

4. no name PHEAMINOTRANS-ENZRXN
   L-glutamate + 2-oxo-3-phenylpropanoate <=> L-phenylalanine + 2-oxoglutarate  (CCO-CYTOSOL)
   Genes: PENSP1T00000004838

5. no name PHENYLALANINE-2-MONOOXYGENASE-RXN
   oxygen + L-phenylalanine => H2O + CO2 + 2-phenylacetamide  (CCO-CYTOSOL)
   Genes: PENSP1T00000004720

6. no name RXN-12492
   2-phenylacetamide + H2O <=> ammonium + phenylacetate  (CCO-CYTOSOL)
   Genes: PENSP1T00000008150

7. no name RXN-12489
   phenylacetate + oxygen + H+ + NADH => NAD+ + H2O + 2-hydroxyphenylacetate  (CCO-CYTOSOL)
   Genes: PENSP1T00000000969 or PENSP1T00000007535

Subsystem: Phenylalanine metabolism